Folate biosynthesis in Phycisphaera mikurensis NBRC 102666

Genome GCF_000284115.1 (Planctomycetota); 7 of 9 orthologous groups present.

- FolE2, GTP cyclohydrolase II (COG1469; EC 3.5.4.16): PSMK_RS12300 (WP_053230167.1, 300 aa)
- NIF3, GTP cyclohydrolase II (COG0327; EC 3.5.4.16): PSMK_RS06390 (WP_014436725.1, 378 aa)
- PhoA, Alkaline phosphatase (COG1785; EC 3.1.3.1): PSMK_RS11960 (WP_014437863.1, 566 aa)
- FolK, 7,8-dihydro-6-hydroxymethylpterin-pyrophosphokinase (COG0801; EC 2.7.6.3): PSMK_RS06395 (WP_083855264.1, 172 aa)
- FolP, Dihydropteroate synthase (COG0294; EC 2.5.1.15): PSMK_RS01560 (WP_014435708.1, 295 aa)
- FolC, Folylpolyglutamate synthase/Dihydrofolate synthase (COG0285; EC 6.3.2.12;EC 6.3.2.17): PSMK_RS16310 (WP_014436481.1, 509 aa)
- FolA, Dihydrofolate reductase (COG0262; EC 1.5.1.3): PSMK_RS06750 (WP_014436799.1, 164 aa)
Not found in this genome: FolE (COG0302), FolB (COG1539)
